Cysteine biosynthesis in Bradymonas sediminis FA350

Genome GCF_003258315.1 (Other_Proteobacteria); 2 of 8 orthologous groups present.

- CysE, Serine acetyltransferase (COG1045; EC 2.3.1.30): DN745_RS03940 (WP_239497566.1, 285 aa)
- CysK, Cysteine synthase (COG0031; EC 2.5.1.47): DN745_RS03935 (WP_111332370.1, 308 aa), DN745_RS06230 (WP_204355097.1, 324 aa), DN745_RS06240 (WP_133622064.1, 323 aa), DN745_RS17575 (WP_111336932.1, 317 aa), DN745_RS18460 (WP_204355040.1, 464 aa)
Not found in this genome: CysN (COG2895), MET3 (COG2046), CysC (COG0529), CysH (COG0175), CysJ (COG0369), CysI (COG0155)
